DNA replication - Candidatus Electrothrix communis
KEGG pathway ecom03030
Organism: Candidatus Electrothrix communis (Prokaryotes > Bacteria > Thermodesulfobacteriota > Electrothrix)
Projected from a reference pathway through KEGG orthologs, so not all of it need apply to this organism.
Class: Genetic Information Processing > Replication and repair

## Genes
QTN59_16785: 3'-5' exonuclease [K02342; EC 2.7.7.7]
dnaE (QTN59_14065): DNA polymerase III subunit alpha [K02337; EC 2.7.7.7]
dnaX (QTN59_16620): DNA polymerase III subunit gamma/tau [K02343; EC 2.7.7.7]
holB (QTN59_16850): DNA polymerase III subunit delta' [K02341; EC 2.7.7.7]
dnaN (QTN59_15340): DNA polymerase III subunit beta [K02338; EC 2.7.7.7]
dnaB (QTN59_20160): replicative DNA helicase [K02314; EC 5.6.2.3]
dnaG (QTN59_10350): DNA primase [K02316; EC 2.7.7.101]
QTN59_09645: single-stranded DNA-binding protein [K03111]
QTN59_18760: ribonuclease HI family protein [K03469; EC 3.1.26.4]
QTN59_21315: ribonuclease HII [K03470; EC 3.1.26.4]
polA (QTN59_13500): DNA polymerase I [K02335; EC 2.7.7.7]
ligA (QTN59_14845): NAD-dependent DNA ligase LigA [K01972; EC 6.5.1.2]
